# Phytohormone action > cytokinin > conjugation and degradation

Organism: Oryza sativa ssp. japonica
Source: MapMan bin assignment (PLAZA 5.0)

Phytohormone action > cytokinin > conjugation and degradation > UDP-dependent glycosyl transferase (6):
- LOC4336629 (cis-zeatin O-glucosyltransferase 1)
- LOC4336630 (cis-zeatin O-glucosyltransferase 1)
- LOC4336681 (cis-zeatin O-glucosyltransferase 1)
- LOC4336683 (putative cis-zeatin O-glucosyltransferase)
- LOC4344176 (putative cis-zeatin O-glucosyltransferase)
- Os04g0556400

Phytohormone action > cytokinin > conjugation and degradation > cytokinin dehydrogenase (11):
LOC4338605, LOC107276418, LOC107275724, LOC107275925, LOC4325668, LOC4327887, LOC4345764, LOC4327333, LOC4326515, LOC107275892, LOC4348932

Identifier: 11.4.3
Parent bin: Phytohormone action > cytokinin
Child terms with annotated genes: Phytohormone action > cytokinin > conjugation and degradation > UDP-dependent glycosyl transferase (6); Phytohormone action > cytokinin > conjugation and degradation > cytokinin dehydrogenase (11)
